DOCK4: predicted functional interactions
Reactome functional interaction network. Organism: Homo sapiens.

DOCK4 has a predicted functional interaction (classifier score) with DOCK3 (0.93), ELMO1 (0.94), ELMO2 (0.96).